Pathway: Arginine and proline metabolism - Leishmania panamensis
KEGG pathway lpan00330
Organism: Leishmania panamensis (Eukaryotes > Protists > Euglenozoa > Kinetoplasts)
The steps and any description are KEGG's general ones. This genome's genes are matched to them by orthology.
Only part of this genome's gene assignments is listed here.
Class: Metabolism > Amino acid metabolism

## Reactions
  S-Adenosyl-L-methionine => S-Adenosylmethioninamine. S-Adenosyl-L-methionine + H+ <=> S-Adenosylmethioninamine + CO2 (R00178, EC 4.1.1.50). Catalysed by S-adenosylmethionine decarboxylase: ADOMETC (LPMP_303070).
  N4-Acetylaminobutanal => 4-Acetamidobutanoate. N4-Acetylaminobutanal + NAD+ + H2O <=> 4-Acetamidobutanoate + NADH + H+ (R05050, EC 1.2.1.3). Catalysed by aldehyde dehydrogenase (NAD+): ALDH2 (LPMP_251150).
  (S)-1-Pyrroline-5-carboxylate <=> L-Proline. L-Proline + NADP+ <=> (S)-1-Pyrroline-5-carboxylate + NADPH + H+ (R01251, EC 1.5.1.2). Catalysed by pyrroline-5-carboxylate reductase: P5CR (LPMP_131550).
  (S)-1-Pyrroline-5-carboxylate <=> L-Proline. L-Proline + NAD+ <=> (S)-1-Pyrroline-5-carboxylate + NADH + H+ (R01248, EC 1.5.1.2). Catalysed by pyrroline-5-carboxylate reductase: P5CR.
  L-Arginine => L-Ornithine. L-Arginine + H2O <=> L-Ornithine + Urea (R00551, EC 3.5.3.1). Catalysed by arginase: LPMP_341340.
  4-Aminobutyraldehyde => 4-Aminobutanoate. 4-Aminobutyraldehyde + NADP+ + H2O <=> 4-Aminobutanoate + NADPH + H+ (R01986, EC 1.2.1.3). Catalysed by aldehyde dehydrogenase (NAD+): ALDH2.
  4-Aminobutyraldehyde => 4-Aminobutanoate. 4-Aminobutyraldehyde + NAD+ + H2O <=> 4-Aminobutanoate + NADH + H+ (R02549, EC 1.2.1.3). Catalysed by aldehyde dehydrogenase (NAD+): ALDH2.
  L-1-Pyrroline-3-hydroxy-5-carboxylate => Hydroxyproline. Hydroxyproline + NAD+ <=> L-1-Pyrroline-3-hydroxy-5-carboxylate + NADH + H+ (R03291, EC 1.5.1.2). Catalysed by pyrroline-5-carboxylate reductase: P5CR.
  L-1-Pyrroline-3-hydroxy-5-carboxylate => Hydroxyproline. Hydroxyproline + NADP+ <=> L-1-Pyrroline-3-hydroxy-5-carboxylate + NADPH + H+ (R03293, EC 1.5.1.2). Catalysed by pyrroline-5-carboxylate reductase: P5CR.

## Modules complete in this genome
  Polyamine biosynthesis, arginine => ornithine => putrescine (M00134)
  Proline biosynthesis, glutamate => proline (M00015)
